A KEGG organism pathway
Organism: Pikeienuella piscinae (Prokaryotes > Bacteria > Alphaproteobacteria > Pikeienuella)
Genes are placed on KEGG's reference pathway by orthology. The organism may not use every step.

[Reactions]
5-Oxopentanoate <=> Glutarate. 5-Oxopentanoate + NAD+ + H2O <=> Glutarate + NADH + H+ (R02401, EC 1.2.1.20). Catalysed by succinate-semialdehyde dehydrogenase / glutarate-semialdehyde dehydrogenase: G5B40_07950.
Glutaryl-CoA => Crotonoyl-CoA. Glutaryl-CoA + Electron-transferring flavoprotein <=> Crotonoyl-CoA + Reduced electron-transferring flavoprotein + CO2 (R02488, EC 1.3.8.6). Catalysed by glutaryl-CoA dehydrogenase: G5B40_07000.
Crotonoyl-CoA => (S)-3-Hydroxybutanoyl-CoA. (S)-3-Hydroxybutanoyl-CoA <=> Crotonoyl-CoA + H2O (R03026, EC 4.2.1.17). Catalysed by enoyl-CoA hydratase: G5B40_19600; 3-hydroxyacyl-CoA dehydrogenase / enoyl-CoA hydratase / 3-hydroxybutyryl-CoA epimerase: G5B40_12060, G5B40_12530.
(S)-3-Hydroxybutanoyl-CoA <=> Acetoacetyl-CoA. (S)-3-Hydroxybutanoyl-CoA + NAD+ <=> Acetoacetyl-CoA + NADH + H+ (R01975, EC 1.1.1.35). Catalysed by 3-hydroxyacyl-CoA dehydrogenase / enoyl-CoA hydratase / 3-hydroxybutyryl-CoA epimerase: G5B40_12060, G5B40_12530.
Acetoacetyl-CoA => Acetyl-CoA. 2 Acetyl-CoA <=> CoA + Acetoacetyl-CoA (R00238, EC 2.3.1.9). Catalysed by acetyl-CoA C-acetyltransferase: G5B40_00445, G5B40_05890, G5B40_10485, G5B40_12055, G5B40_12535, G5B40_13505.
Delta1-Piperideine-2-carboxylate => L-Pipecolate. L-Pipecolate + NADP+ <=> Delta1-Piperideine-2-carboxylate + NADPH + H+ (R02203, EC 1.5.1.21). Catalysed by delta1-piperideine-2-carboxylate reductase: G5B40_11225.
[Dihydrolipoyllysine-residue succinyltransferase] S-glutaryldihydrolipoyllysine => Glutaryl-CoA. Glutaryl-CoA + Enzyme N6-(dihydrolipoyl)lysine <=> CoA + [Dihydrolipoyllysine-residue succinyltransferase] S-glutaryldihydrolipoyllysine (R02571, EC 2.3.1.61). Catalysed by 2-oxoglutarate dehydrogenase E2 component (dihydrolipoamide succinyltransferase): odhB (G5B40_16145).
Enzyme N6-(dihydrolipoyl)lysine => Enzyme N6-(lipoyl)lysine. Enzyme N6-(dihydrolipoyl)lysine + NAD+ <=> Enzyme N6-(lipoyl)lysine + NADH + H+ (R07618, EC 1.8.1.4). Catalysed by dihydrolipoyl dehydrogenase: lpdA (G5B40_02930), lpdA (G5B40_16160).
(S)-5-Amino-3-oxohexanoic acid => Acetoacetate + L-3-Aminobutyryl-CoA. (S)-5-Amino-3-oxohexanoic acid + Acetyl-CoA <=> L-3-Aminobutyryl-CoA + Acetoacetate (R10564, EC 2.3.1.247). Catalysed by 3-keto-5-aminohexanoate cleavage enzyme: G5B40_09745.
D-Lysine <=> 6-Amino-2-oxohexanoate. D-Lysine + 2-Oxo acid <=> 6-Amino-2-oxohexanoate + D-Amino acid (R02851, EC 2.6.1.21). Catalysed by D-alanine transaminase: G5B40_13985.
4-Trimethylammoniobutanal => 4-Trimethylammoniobutanoate. 4-Trimethylammoniobutanal + NAD+ + H2O <=> 4-Trimethylammoniobutanoate + NADH + H+ (R03283, EC 1.2.1.3). Catalysed by aldehyde dehydrogenase (NAD+): G5B40_06735.

This pathway is Lysine degradation - Pikeienuella piscinae.
KEGG pathway hdh00310
Class: Metabolism > Amino acid metabolism
